A KEGG organism pathway
Organism: Enterococcus lactis (Prokaryotes > Bacteria > Bacilli > Enterococcus)
Genes are placed on KEGG's reference pathway by orthology. The organism may not use every step.

Reaction sequence 1
Step 1: D-Fructose 6-phosphate => D-Glucosamine 6-phosphate. L-Glutamine + D-Fructose 6-phosphate <=> L-Glutamate + D-Glucosamine 6-phosphate (R00768, EC 2.6.1.16). Catalysed by glutamine---fructose-6-phosphate transaminase (isomerizing): glmS (I4Q40_05495).
Step 2: D-Glucosamine 6-phosphate <=> alpha-D-Glucosamine 1-phosphate. alpha-D-Glucosamine 1-phosphate <=> D-Glucosamine 6-phosphate (R02060, EC 5.4.2.10). Catalysed by phosphoglucosamine mutase: I4Q40_05480.
Step 3: alpha-D-Glucosamine 1-phosphate => N-Acetyl-alpha-D-glucosamine 1-phosphate. Acetyl-CoA + alpha-D-Glucosamine 1-phosphate <=> CoA + N-Acetyl-alpha-D-glucosamine 1-phosphate (R05332, EC 2.3.1.157). Catalysed by bifunctional UDP-N-acetylglucosamine pyrophosphorylase / glucosamine-1-phosphate N-acetyltransferase: glmU (I4Q40_12405).
Step 4: N-Acetyl-alpha-D-glucosamine 1-phosphate => UDP-N-acetyl-alpha-D-glucosamine. UTP + N-Acetyl-alpha-D-glucosamine 1-phosphate <=> Diphosphate + UDP-N-acetyl-alpha-D-glucosamine (R00416, EC 2.7.7.23). Catalysed by bifunctional UDP-N-acetylglucosamine pyrophosphorylase / glucosamine-1-phosphate N-acetyltransferase: glmU.
Step 5: UDP-N-acetyl-alpha-D-glucosamine => UDP-N-acetyl-3-(1-carboxyvinyl)-D-glucosamine. Phosphoenolpyruvate + UDP-N-acetyl-alpha-D-glucosamine <=> UDP-N-acetyl-3-(1-carboxyvinyl)-D-glucosamine + Orthophosphate (R00660, EC 2.5.1.7). Catalysed by UDP-N-acetylglucosamine 1-carboxyvinyltransferase: murA (I4Q40_04005), I4Q40_10205.
Step 6: UDP-N-acetyl-3-(1-carboxyvinyl)-D-glucosamine => UDP-N-acetylmuramate. UDP-N-acetylmuramate + NAD+ <=> UDP-N-acetyl-3-(1-carboxyvinyl)-D-glucosamine + NADH + H+ (R03191, EC 1.3.1.98). Catalysed by UDP-N-acetylmuramate dehydrogenase: murB (I4Q40_03430). Alternatively: UDP-N-acetylmuramate + NADP+ <=> UDP-N-acetyl-3-(1-carboxyvinyl)-D-glucosamine + NADPH + H+ (R03192, EC 1.3.1.98). Catalysed by UDP-N-acetylmuramate dehydrogenase: murB.

Reaction sequence 2
Step 1: alpha-D-Glucose => alpha-D-Glucose 6-phosphate. ATP + alpha-D-Glucose <=> ADP + alpha-D-Glucose 6-phosphate (R01786, EC 2.7.1.2). Catalysed by glucokinase: I4Q40_05070.
Step 2: alpha-D-Glucose 6-phosphate <=> D-Glucose 1-phosphate. D-Glucose 1-phosphate <=> alpha-D-Glucose 6-phosphate (R00959, EC 5.4.2.2). Catalysed by phosphoglucomutase: I4Q40_04310.
Step 3: D-Glucose 1-phosphate <=> UDP-glucose. UTP + D-Glucose 1-phosphate <=> Diphosphate + UDP-glucose (R00289, EC 2.7.7.9). Catalysed by UTP--glucose-1-phosphate uridylyltransferase: galU (I4Q40_04180), galU (I4Q40_10615).

Reaction sequence 3
Step 1: alpha-D-Galactose => alpha-D-Galactose 1-phosphate. ATP + alpha-D-Galactose <=> ADP + alpha-D-Galactose 1-phosphate (R01092, EC 2.7.1.6). Catalysed by galactokinase: I4Q40_02535.
Step 2: alpha-D-Galactose 1-phosphate <=> UDP-alpha-D-galactose. UDP-glucose + alpha-D-Galactose 1-phosphate <=> D-Glucose 1-phosphate + UDP-alpha-D-galactose (R00955, EC 2.7.7.12). Catalysed by UDPglucose--hexose-1-phosphate uridylyltransferase: galT (I4Q40_05100).

Further reactions
- UDP-glucose => UDP-glucuronate. UDP-glucose + H2O + 2 NAD+ <=> UDP-glucuronate + 2 NADH + 2 H+ (R00286, EC 1.1.1.22). Catalysed by UDPglucose 6-dehydrogenase: I4Q40_04450.
- D-Fructose 6-phosphate <=> D-Mannose 6-phosphate. D-Mannose 6-phosphate <=> D-Fructose 6-phosphate (R00772, EC 5.3.1.8). Catalysed by mannose-6-phosphate isomerase: manA (I4Q40_10980).
- UDP-glucose <=> UDP-alpha-D-galactose (R00291, EC 5.1.3.2). Catalysed by UDP-glucose 4-epimerase: galE (I4Q40_05095), I4Q40_09235.
- D-Glucosamine 6-phosphate => D-Fructose 6-phosphate. D-Glucosamine 6-phosphate + H2O <=> D-Fructose 6-phosphate + Ammonia (R00765, EC 3.5.99.6). Catalysed by glucosamine-6-phosphate deaminase: nagB (I4Q40_11390).
- Chitin => N-Acetyl-D-glucosamine. Chitin + H2O <=> N-Acetyl-D-glucosamine + Chitin (R01206, EC 3.2.1.14). Catalysed by chitinase: I4Q40_09115, I4Q40_10625.
- N-Acetyl-D-mannosamine 6-phosphate <=> N-Acetyl-D-glucosamine 6-phosphate. N-Acetyl-D-glucosamine 6-phosphate <=> N-Acetyl-D-mannosamine 6-phosphate (R02087, EC 5.1.3.9). Catalysed by N-acylglucosamine-6-phosphate 2-epimerase: I4Q40_07250.
- N-Acetyl-D-glucosamine 6-phosphate => D-Glucosamine 6-phosphate. N-Acetyl-D-glucosamine 6-phosphate + H2O <=> D-Glucosamine 6-phosphate + Acetate (R02059, EC 3.5.1.25). Catalysed by N-acetylglucosamine-6-phosphate deacetylase: nagA (I4Q40_07975).
- N-Acetyl-D-glucosamine => N-Acetyl-D-glucosamine 6-phosphate. Protein N(pi)-phospho-L-histidine + N-Acetyl-D-glucosamine <=> Protein histidine + N-Acetyl-D-glucosamine 6-phosphate (R05199, EC 2.7.1.193). Catalysed by N-acetylglucosamine PTS system EIICBA or EIICB component: I4Q40_12610.
- Chitin => Chitobiose. Chitin + H2O <=> Chitobiose + Chitin (R02334, EC 3.2.1.14). Catalysed by chitinase: I4Q40_09115, I4Q40_10625.
- N-Acetylmuramic acid 6-phosphate <=> N-Acetyl-D-glucosamine 6-phosphate. (R)-Lactate + N-Acetyl-D-glucosamine 6-phosphate <=> N-Acetylmuramic acid 6-phosphate + H2O (R08555, EC 4.2.1.126). Catalysed by N-acetylmuramic acid 6-phosphate etherase: murQ (I4Q40_03285).
- alpha-D-Glucose 6-phosphate <=> beta-D-Fructose 6-phosphate (R02740, EC 5.3.1.9). Catalysed by glucose-6-phosphate isomerase: I4Q40_04880.
- alpha-D-Glucose 6-phosphate <=> D-Fructose 6-phosphate (R13199, EC 5.3.1.9). Catalysed by glucose-6-phosphate isomerase: I4Q40_04880.
- D-Glucose 1-phosphate => dTDP-glucose. dTTP + D-Glucose 1-phosphate <=> Diphosphate + dTDP-glucose (R02328, EC 2.7.7.24). Catalysed by glucose-1-phosphate thymidylyltransferase: rfbA (I4Q40_09330).
- 1,4-beta-D-Xylan => D-Xylose. D-Xylose + 1,4-beta-D-Xylan <=> 1,4-beta-D-Xylan + H2O (R01433, EC 3.2.1.37). Catalysed by xylan 1,4-beta-xylosidase: I4Q40_11800, I4Q40_12660.
- Arabinan => L-Arabinose. Arabinan + H2O <=> Arabinan + L-Arabinose (R01762, EC 3.2.1.55). Catalysed by alpha-L-arabinofuranosidase: I4Q40_01050, I4Q40_11085, I4Q40_11110.
- D-Mannose => D-Mannose 6-phosphate. Protein N(pi)-phospho-L-histidine + D-Mannose <=> Protein histidine + D-Mannose 6-phosphate (R02630, EC 2.7.1.191). Catalysed by mannose PTS system EIIAB component: manX (I4Q40_09930), I4Q40_09935, I4Q40_11310; mannose PTS system EIIC component: I4Q40_09925, I4Q40_11305; mannose PTS system EIID component: I4Q40_09920, I4Q40_11300.
- D-Fructose => D-Fructose 6-phosphate. ATP + D-Fructose <=> ADP + D-Fructose 6-phosphate (R00760, EC 2.7.1.4). Catalysed by fructokinase: I4Q40_01615, I4Q40_11905.
- D-Glucose => alpha-D-Glucose 6-phosphate. Protein N(pi)-phospho-L-histidine + D-Glucose <=> Protein histidine + alpha-D-Glucose 6-phosphate (R02738, EC 2.7.1.199). Catalysed by maltose/glucose PTS system EIICB component: malX (I4Q40_08685).

Compounds on the reference map, across all species
UDP-glucose; D-Glucose; UDP-N-acetyl-alpha-D-glucosamine; UDP-alpha-D-galactose; D-Fructose 6-phosphate; D-Fructose; GDP-mannose; D-Glucose 1-phosphate; N-Acetyl-D-glucosamine; D-Mannose; UDP-glucuronate; D-Xylose; UDP-D-xylose; D-Glucuronate; UDP-N-acetyl-D-galactosamine; D-Arabinose; L-Arabinose; alpha-D-Glucose; D-Mannose 6-phosphate; GDP-L-fucose; D-Glucosamine; D-Galacturonate; D-Glucosamine 6-phosphate; N-Acetyl-D-glucosamine 6-phosphate; GDP-glucose; alpha-D-Galactose 1-phosphate; Chitin; ADP-glucose; CDP-glucose; UDP-D-galacturonate; D-Mannose 1-phosphate; N-Acetyl-D-mannosamine; alpha-D-Glucose 6-phosphate; Pectin; Chitosan; dTDP-glucose; UDP-L-arabinose; GDP-D-mannuronate; alpha-D-Galactose; L-Fucose; UDP-N-acetylmuramate; N-Acetyl-D-galactosamine; UDP-N-acetyl-D-mannosamine; UDP-apiose; Chitobiose; D-Galactosamine; GDP-L-galactose; 1,4-beta-D-Xylan; Arabinan; N-Acetylmuramate; L-Fucose 1-phosphate; UDP-alpha-D-galactofuranose; alpha-D-Xylose 1-phosphate; beta-L-Arabinose 1-phosphate; 1-Phospho-alpha-D-galacturonate; N-Acetyl-D-mannosamine 6-phosphate; N-Acetyl-alpha-D-glucosamine 1-phosphate; UDP-N-acetyl-3-(1-carboxyvinyl)-D-glucosamine; D-Glucuronate 1-phosphate; D-Glucosaminide; alpha-D-Glucosamine 1-phosphate; N-Acetyl-D-galactosamine 6-phosphate; D-Galactosamine 6-phosphate; UDP-6-sulfoquinovose; GDP-L-gulose; alpha-D-Arabinopyranose 1-phosphate; N-Acetylmuramic acid 6-phosphate; GDP-D-arabinopyranose; N-Acetyl-alpha-D-galactosamine 1-phosphate; UDP-L-arabinofuranose; 1,6-Anhydro-N-acetyl-beta-muramate; N-Acetylmuramic acid alpha-1-phosphate; alpha-D-Galactosamine 1-phosphate

This pathway is Amino sugar and nucleotide sugar metabolism - Enterococcus lactis.
KEGG pathway elac00520
Class: Metabolism > Glycan biosynthesis and metabolism

Modules complete in this genome
- UDP-Glc biosynthesis, Glc => UDP-Glc (M00549)
- UDP-Gal biosynthesis, Gal => UDP-Gal (M00554)
- UDP-GlcNAc biosynthesis, prokaryotes, Fru-6P => UDP-GlcNAc (M00909)
- UDP-MurNAc biosynthesis, Fru-6P => UDP-MurNAc (M00995)

Related pathways
- Glycolysis / Gluconeogenesis; Pentose and glucuronate interconversions; Fructose and mannose metabolism; Galactose metabolism; Ascorbate and aldarate metabolism; Starch and sucrose metabolism; Streptomycin biosynthesis; Polyketide sugar unit biosynthesis; Acarbose and validamycin biosynthesis; Biosynthesis of various nucleotide sugars; Peptidoglycan biosynthesis
